Glycerol degradation via glycerol kinase pathway in Clostridium cadaveris

Class: Polyol metabolism. Proteins placed by automatic annotation (unreviewed entries).

Sub-pathway: sn-glycerol 3-phosphate from glycerol
Step 1 of 1: glycerol kinase (EC 2.7.1.30). Genes: glpK (SAMN04487885_10644, A0A1I2KIZ3), glpK (SAMN04487885_12011, A0A1I2NGQ9)
  glycerol + ATP = sn-glycerol 3-phosphate + ADP + H(+) [RHEA:21644]
